MapMan bin: Protein biosynthesis > organelle machinery > mitochondrial ribosome > large ribosomal subunit proteome > component mtRPL6
Species: Oropetium thomaeum
Database: MapMan bin assignment (PLAZA 5.0)
Identifier: 17.7.1.1.7
Parent bin: Protein biosynthesis > organelle machinery > mitochondrial ribosome > large ribosomal subunit proteome

Genes assigned to this bin (1):
- Ot_Chr10_g18272
